Pathway: Phenylalanine, tyrosine and tryptophan biosynthesis - Augochlora pura
KEGG pathway apur00400
Organism: Augochlora pura (Eukaryotes > Animals > Insects > Hymenoptera)
The steps and any description are KEGG's general ones. This genome's genes are matched to them by orthology.
Only part of this genome's gene assignments is listed here.
Class: Metabolism > Amino acid metabolism

Reactions
Phenylpyruvate <=> L-Phenylalanine. L-Phenylalanine + 2-Oxoglutarate <=> Phenylpyruvate + L-Glutamate (R00694, EC 2.6.1.5). Catalysed by tyrosine aminotransferase: Tat (144477054).
3-(4-Hydroxyphenyl)pyruvate <=> L-Tyrosine. L-Tyrosine + 2-Oxoglutarate <=> 3-(4-Hydroxyphenyl)pyruvate + L-Glutamate (R00734, EC 2.6.1.5). Catalysed by tyrosine aminotransferase: Tat.
